NAD(+) biosynthesis in Leptospira kemamanensis

Class: Cofactor biosynthesis. Proteins placed by automatic annotation (unreviewed entries).

Sub-pathway: iminoaspartate from L-aspartate (oxidase route)
Step 1 of 1: L-aspartate oxidase (EC 1.4.3.16). Genes: EHQ59_09745 (A0A4R9JP76)
  L-aspartate + O2 = iminosuccinate + H2O2 [RHEA:25876]

Sub-pathway: nicotinate D-ribonucleotide from quinolinate
Step 1 of 1: nicotinate-nucleotide diphosphorylase (carboxylating) (EC 2.4.2.19). Genes: nadC (EHQ59_08830, A0A4R9JPJ6)
  nicotinate beta-D-ribonucleotide + CO2 + diphosphate = quinolinate + 5-phospho-alpha-D-ribose 1-diphosphate + 2 H(+) [RHEA:12733]

Sub-pathway: deamido-NAD(+) from nicotinate D-ribonucleotide
Step 1 of 1: nicotinate-nucleotide adenylyltransferase (EC 2.7.7.18). Genes: nadD (EHQ59_05225, A0A4R9JVF0)
  nicotinate beta-D-ribonucleotide + ATP + H(+) = deamido-NAD(+) + diphosphate [RHEA:22860]

Sub-pathway: NAD(+) from deamido-NAD(+) (L-Gln route)
Step 1 of 1: NAD(+) synthase (glutamine-hydrolyzing) (EC 6.3.5.1). Genes: nadE (EHQ59_15330, A0A4R9JMX2)
  deamido-NAD(+) + L-glutamine + ATP + H2O = L-glutamate + AMP + diphosphate + NAD(+) + H(+) [RHEA:24384]

Not placed at a step:
Other members. Genes: nadA (EHQ59_07390, A0A4R9JT05)
